Phosphatidylethanolamine biosynthesis in Chitinophaga flava

Class: Phospholipid metabolism. Proteins placed by automatic annotation (unreviewed entries).

Sub-pathway: phosphatidylethanolamine from CDP-diacylglycerol
Step 2 of 2: phosphatidylserine decarboxylase (EC 4.1.1.65). Genes: psd (DF182_12935, A0A365Y5Y3)
  a 1,2-diacyl-sn-glycero-3-phospho-L-serine + H(+) = a 1,2-diacyl-sn-glycero-3-phosphoethanolamine + CO2 [RHEA:20828]
